One subsystem of Gut microbiome atlas model msp_1020, a genome-scale metabolic model of unclassified Lachnospiraceae (metagenomic species pangenome msp_1020): 4 reactions.
The model file names no subsystems; reactions are grouped by the subsystem or pathway that their identifiers have in BiGG, VMH, KEGG or MetaCyc, so a group may be only a fragment of its pathway.

- Pyruvate + PM <-> L-Alanine + Pyridoxal in the cytosol. Pyridoxamine:pyruvate aminotransferase (EC 2.6.1.30), no gene assigned.
- ATP + Pyridoxal -> ADP + Pyridoxal phosphate in the cytosol. ATP:pyridoxal 5'-phosphotransferase (EC 2.7.1.35), no gene assigned.
- 2-Oxoglutarate + 4-(Phosphonooxy)-threonine <-> L-Glutamate + 2-Oxo-3-hydroxy-4-phosphobutanoate in the cytosol. O-Phospho-4-hydroxy-L-threonine:2-oxoglutarate aminotransferase (EC 2.6.1.52), no gene assigned.
- H2O + 4-(Phosphonooxy)-threonine -> Phosphate + H+ + 4-Hydroxy-L-threonine in the cytosol. O-Phospho-4-hydroxy-L-threonine phospho-lyase (adding water) (EC 4.2.3.1), no gene assigned.

Subsystem: Vitamin B6 metabolism